Organism: Rattus norvegicus (translated from human by orthology)

Regulation collected from pathway and interaction resources:
- Prkca acts on [this gene product] [HPRD, PhosphoPoint; PMID 12670483]
- A0A0G2JSI8 regulates transcription of [this gene product] [HTRIdb; PMID 20610535]

Target: Kcne4
Identifier: A0A8I5ZKN5